Chorismate biosynthesis in Sclerotinia sclerotiorum 1980 UF-70

Class: Metabolic intermediate biosynthesis. Proteins placed by automatic annotation (unreviewed entries).

Sub-pathway: chorismate from D-erythrose 4-phosphate and phosphoenolpyruvate
Step 1 of 7: 3-deoxy-7-phosphoheptulonate synthase (EC 2.5.1.54). Genes: SS1G_04096 (A7EFK5)
  D-erythrose 4-phosphate + phosphoenolpyruvate + H2O = 7-phospho-2-dehydro-3-deoxy-D-arabino-heptonate + phosphate [RHEA:14717]
Step 7 of 7: chorismate synthase (EC 4.2.3.5). Genes: SS1G_03887 (A7EEZ6)
  5-O-(1-carboxyvinyl)-3-phosphoshikimate = chorismate + phosphate [RHEA:21020]
